Amino sugar and nucleotide sugar metabolism - Methyloradius palustris
KEGG pathway mpau00520
Organism: Methyloradius palustris (Prokaryotes > Bacteria > Betaproteobacteria > Methyloradius)
The steps and any description are KEGG's general ones. This genome's genes are matched to them by orthology.
Only part of this genome's gene assignments is listed here.
Class: Metabolism > Glycan biosynthesis and metabolism

UDP-MurNAc biosynthesis, Fru-6P => UDP-MurNAc (module M00995, complete in this genome):
1) D-Fructose 6-phosphate => D-Glucosamine 6-phosphate. L-Glutamine + D-Fructose 6-phosphate <=> L-Glutamate + D-Glucosamine 6-phosphate (R00768, EC 2.6.1.16). Catalysed by glutamine---fructose-6-phosphate transaminase (isomerizing): glmS (ZMTM_24910).
2) D-Glucosamine 6-phosphate <=> alpha-D-Glucosamine 1-phosphate. alpha-D-Glucosamine 1-phosphate <=> D-Glucosamine 6-phosphate (R02060, EC 5.4.2.10). Catalysed by phosphoglucosamine mutase: glmM (ZMTM_17900).
3) alpha-D-Glucosamine 1-phosphate => N-Acetyl-alpha-D-glucosamine 1-phosphate. Acetyl-CoA + alpha-D-Glucosamine 1-phosphate <=> CoA + N-Acetyl-alpha-D-glucosamine 1-phosphate (R05332, EC 2.3.1.157). Catalysed by bifunctional UDP-N-acetylglucosamine pyrophosphorylase / glucosamine-1-phosphate N-acetyltransferase: glmU (ZMTM_24900).
4) N-Acetyl-alpha-D-glucosamine 1-phosphate => UDP-N-acetyl-alpha-D-glucosamine. UTP + N-Acetyl-alpha-D-glucosamine 1-phosphate <=> Diphosphate + UDP-N-acetyl-alpha-D-glucosamine (R00416, EC 2.7.7.23). Catalysed by bifunctional UDP-N-acetylglucosamine pyrophosphorylase / glucosamine-1-phosphate N-acetyltransferase: glmU.
5) UDP-N-acetyl-alpha-D-glucosamine => UDP-N-acetyl-3-(1-carboxyvinyl)-D-glucosamine. Phosphoenolpyruvate + UDP-N-acetyl-alpha-D-glucosamine <=> UDP-N-acetyl-3-(1-carboxyvinyl)-D-glucosamine + Orthophosphate (R00660, EC 2.5.1.7). Catalysed by UDP-N-acetylglucosamine 1-carboxyvinyltransferase: murA (ZMTM_02420).
6) UDP-N-acetyl-3-(1-carboxyvinyl)-D-glucosamine => UDP-N-acetylmuramate. UDP-N-acetylmuramate + NAD+ <=> UDP-N-acetyl-3-(1-carboxyvinyl)-D-glucosamine + NADH + H+ (R03191, EC 1.3.1.98). Catalysed by UDP-N-acetylmuramate dehydrogenase: murB (ZMTM_21480). Alternatively: UDP-N-acetylmuramate + NADP+ <=> UDP-N-acetyl-3-(1-carboxyvinyl)-D-glucosamine + NADPH + H+ (R03192, EC 1.3.1.98). Catalysed by UDP-N-acetylmuramate dehydrogenase: murB.

UDP-MurNAc biosynthesis, anhMurNAc => UDP-MurNAc (module M00996, complete in this genome):
1) 1,6-Anhydro-N-acetyl-beta-muramate => N-Acetylmuramic acid 6-phosphate. ATP + 1,6-Anhydro-N-acetyl-beta-muramate + H2O <=> ADP + N-Acetylmuramic acid 6-phosphate (R12755, EC 2.7.1.170). Catalysed by anhydro-N-acetylmuramic acid kinase: anmK (ZMTM_00670).
2) N-Acetylmuramic acid 6-phosphate => N-Acetylmuramate. N-Acetylmuramic acid 6-phosphate + H2O <=> N-Acetylmuramate + Orthophosphate (R11785, EC 3.1.3.105). Catalysed by N-acetyl-D-muramate 6-phosphate phosphatase: ZMTM_14770.
3) N-Acetylmuramate => N-Acetylmuramic acid alpha-1-phosphate. N-Acetylmuramate + ATP <=> N-Acetylmuramic acid alpha-1-phosphate + ADP (R11024, EC 2.7.1.221). Catalysed by N-acetylmuramate 1-kinase: ZMTM_20430.
4) N-Acetylmuramic acid alpha-1-phosphate => UDP-N-acetylmuramate. N-Acetylmuramic acid alpha-1-phosphate + UTP <=> UDP-N-acetylmuramate + Diphosphate (R11025, EC 2.7.7.99). Catalysed by N-acetyl-alpha-D-muramate 1-phosphate uridylyltransferase: ZMTM_20420.

UDP-Glc biosynthesis, Glc => UDP-Glc (module M00549, complete in this genome):
1) alpha-D-Glucose => alpha-D-Glucose 6-phosphate. ATP + alpha-D-Glucose <=> ADP + alpha-D-Glucose 6-phosphate (R01786, EC 2.7.1.2). Catalysed by glucokinase: ZMTM_14390.
2) alpha-D-Glucose 6-phosphate <=> D-Glucose 1-phosphate. D-Glucose 1-phosphate <=> alpha-D-Glucose 6-phosphate (R00959, EC 5.4.2.2). Catalysed by phosphoglucomutase: ZMTM_16780; phosphomannomutase / phosphoglucomutase: pgm (ZMTM_16740).
3) D-Glucose 1-phosphate <=> UDP-glucose. UTP + D-Glucose 1-phosphate <=> Diphosphate + UDP-glucose (R00289, EC 2.7.7.9). Catalysed by UTP--glucose-1-phosphate uridylyltransferase: galU-1 (ZMTM_05220), galU (ZMTM_15320).

GDP-Man biosynthesis, Fru-6P => GDP-Man (module M01000, complete in this genome):
1) D-Fructose 6-phosphate <=> D-Mannose 6-phosphate. D-Mannose 6-phosphate <=> D-Fructose 6-phosphate (R00772, EC 5.3.1.8). Catalysed by mannose-1-phosphate guanylyltransferase / mannose-6-phosphate isomerase: xanB (ZMTM_05140).
2) D-Mannose 6-phosphate <=> D-Mannose 1-phosphate (R01818, EC 5.4.2.8). Catalysed by phosphomannomutase: ZMTM_05200; phosphomannomutase / phosphoglucomutase: pgm.
3) D-Mannose 1-phosphate <=> GDP-mannose. GTP + D-Mannose 1-phosphate <=> Diphosphate + GDP-mannose (R00885, EC 2.7.7.13). Catalysed by mannose-1-phosphate guanylyltransferase / mannose-6-phosphate isomerase: xanB.

UDP-GlcA/GalA biosynthesis, UDP-Glc => UDP-GlcA => UDP-GalA (module M00999, complete in this genome):
1) UDP-glucose => UDP-glucuronate. UDP-glucose + H2O + 2 NAD+ <=> UDP-glucuronate + 2 NADH + 2 H+ (R00286, EC 1.1.1.22). Catalysed by UDPglucose 6-dehydrogenase: ZMTM_05210.
2) UDP-glucuronate <=> UDP-D-galacturonate (R01385, EC 5.1.3.6). Catalysed by UDP-glucuronate 4-epimerase: uge (ZMTM_08340).

Further reactions:
- UDP-glucose <=> UDP-alpha-D-galactose (R00291, EC 5.1.3.2). Catalysed by UDP-glucose 4-epimerase: ZMTM_05190.
- N-Acetyl-D-glucosamine => N-Acetyl-alpha-D-glucosamine 1-phosphate. N-Acetyl-D-glucosamine + ATP <=> N-Acetyl-alpha-D-glucosamine 1-phosphate + ADP (R08968, EC 2.7.1.162, 2.7.1.-). Catalysed by N-acetylmuramate 1-kinase: ZMTM_20430.
- Chitobiose => N-Acetyl-D-glucosamine. Chitobiose + H2O <=> 2 N-Acetyl-D-glucosamine (R00022, EC 3.2.1.52). Catalysed by beta-N-acetylhexosaminidase: nagZ (ZMTM_08950).
- alpha-D-Glucose 6-phosphate <=> beta-D-Fructose 6-phosphate (R02740, EC 5.3.1.9). Catalysed by glucose-6-phosphate isomerase: pgi (ZMTM_14440).
- alpha-D-Glucose 6-phosphate <=> D-Fructose 6-phosphate (R13199, EC 5.3.1.9). Catalysed by glucose-6-phosphate isomerase: pgi.
- D-Glucose 1-phosphate <=> ADP-glucose. ATP + D-Glucose 1-phosphate <=> Diphosphate + ADP-glucose (R00948, EC 2.7.7.27). Catalysed by glucose-1-phosphate adenylyltransferase: glgC (ZMTM_14420).
- D-Glucose 1-phosphate <=> CDP-glucose. CTP + D-Glucose 1-phosphate <=> Diphosphate + CDP-glucose (R00956, EC 2.7.7.33). Catalysed by glucose-1-phosphate cytidylyltransferase: ddhA (ZMTM_15520).
- D-Glucose 1-phosphate => dTDP-glucose. dTTP + D-Glucose 1-phosphate <=> Diphosphate + dTDP-glucose (R02328, EC 2.7.7.24). Catalysed by glucose-1-phosphate thymidylyltransferase: rfbA (ZMTM_05170), rmlA (ZMTM_12250).
- D-Mannose => D-Mannose 6-phosphate. Protein N(pi)-phospho-L-histidine + D-Mannose <=> Protein histidine + D-Mannose 6-phosphate (R02630, EC 2.7.1.191). Catalysed by mannose PTS system EIIA component: ZMTM_01700.
- D-Fructose => D-Fructose 6-phosphate. ATP + D-Fructose <=> ADP + D-Fructose 6-phosphate (R00760, EC 2.7.1.4). Catalysed by fructokinase: scrK (ZMTM_14660).

Modules complete in this genome:
- UDP-Glc biosynthesis, Glc => UDP-Glc (M00549)
- UDP-GlcNAc biosynthesis, prokaryotes, Fru-6P => UDP-GlcNAc (M00909)
- UDP-MurNAc biosynthesis, Fru-6P => UDP-MurNAc (M00995)
- UDP-GlcA/GalA biosynthesis, UDP-Glc => UDP-GlcA => UDP-GalA (M00999)
- UDP-MurNAc biosynthesis, anhMurNAc => UDP-MurNAc (M00996)
- GDP-Man biosynthesis, Fru-6P => GDP-Man (M01000)
